Organism: Phytophthora infestans. Proteins placed by automatic annotation (unreviewed entries).

Sub-pathway: L-valine from pyruvate
Step 1 of 4: acetolactate synthase (EC 2.2.1.6). Genes: GN244_ATG12079 (A0A833SQI1)
  2 pyruvate + H(+) = (2S)-2-acetolactate + CO2 [RHEA:25249]
Step 2 of 4: ketol-acid reductoisomerase (NADP(+)) (EC 1.1.1.86); ketol-acid reductoisomerase [NAD(P)(+)] (EC 1.1.1.383). Genes: GN244_ATG18375 (A0A833WDS4)
  (2R)-2,3-dihydroxy-3-methylbutanoate + NADP(+) = (2S)-2-acetolactate + NADPH + H(+) [RHEA:22068]
  (2R,3R)-2,3-dihydroxy-3-methylpentanoate + NADP(+) = (S)-2-ethyl-2-hydroxy-3-oxobutanoate + NADPH + H(+) [RHEA:13493]
Step 3 of 4: dihydroxy-acid dehydratase (EC 4.2.1.9). Genes: GN244_ATG07368 (A0A833W337)
  (2R)-2,3-dihydroxy-3-methylbutanoate = 3-methyl-2-oxobutanoate + H2O [RHEA:24809]
  (2R,3R)-2,3-dihydroxy-3-methylpentanoate = (S)-3-methyl-2-oxopentanoate + H2O [RHEA:27694]

Not placed at a step:
Other members. Genes: Q5EVM2, Q5EVM3, GN244_ATG03887 (A0A833TD26)

Pathway: L-valine biosynthesis (amino-acid biosynthesis) in Phytophthora infestans.
